Organism: Trochodendron aralioides
Source: MapMan bin assignment (PLAZA 5.0)

Genes assigned to this bin (5):
TAR381G0237 TAR383G0821 TAR624G0574 TAR626G1635 TAR636G0248

MapMan bin: Protein biosynthesis > ribosome biogenesis > small ribosomal subunit (SSU) > SSU proteome > component RPSa
Identifier: 17.1.3.1.1
Parent bin: Protein biosynthesis > ribosome biogenesis > small ribosomal subunit (SSU) > SSU proteome
